Protein homeostasis > ubiquitin-proteasome system > ubiquitin-fold protein conjugation > Cullin-based ubiquitylation complexes > CUL3-BTB E3 ubiquitin ligase complexes > BTB/POZ substrate adaptor activities
Brassica oleracea, MapMan bin assignment (PLAZA 5.0)

Identifier: 19.2.2.8.2.2
Parent bin: Protein homeostasis > ubiquitin-proteasome system > ubiquitin-fold protein conjugation > Cullin-based ubiquitylation complexes > CUL3-BTB E3 ubiquitin ligase complexes
Child terms with annotated genes: Protein homeostasis > ubiquitin-proteasome system > ubiquitin-fold protein conjugation > Cullin-based ubiquitylation complexes > CUL3-BTB E3 ubiquitin ligase complexes > BTB/POZ substrate adaptor activities > substate adaptor (NPH3) (2); Protein homeostasis > ubiquitin-proteasome system > ubiquitin-fold protein conjugation > Cullin-based ubiquitylation complexes > CUL3-BTB E3 ubiquitin ligase complexes > BTB/POZ substrate adaptor activities > substrate adaptor (DOT3) (1); Protein homeostasis > ubiquitin-proteasome system > ubiquitin-fold protein conjugation > Cullin-based ubiquitylation complexes > CUL3-BTB E3 ubiquitin ligase complexes > BTB/POZ substrate adaptor activities > substrate adaptor (SETH6) (3); Protein homeostasis > ubiquitin-proteasome system > ubiquitin-fold protein conjugation > Cullin-based ubiquitylation complexes > CUL3-BTB E3 ubiquitin ligase complexes > BTB/POZ substrate adaptor activities > substate adaptor (LRB) (5); Protein homeostasis > ubiquitin-proteasome system > ubiquitin-fold protein conjugation > Cullin-based ubiquitylation complexes > CUL3-BTB E3 ubiquitin ligase complexes > BTB/POZ substrate adaptor activities > substate adaptor (FBL) (1); Protein homeostasis > ubiquitin-proteasome system > ubiquitin-fold protein conjugation > Cullin-based ubiquitylation complexes > CUL3-BTB E3 ubiquitin ligase complexes > BTB/POZ substrate adaptor activities > substate adaptor (BT) (9); Protein homeostasis > ubiquitin-proteasome system > ubiquitin-fold protein conjugation > Cullin-based ubiquitylation complexes > CUL3-BTB E3 ubiquitin ligase complexes > BTB/POZ substrate adaptor activities > substate adaptor (BPH1) (2); Protein homeostasis > ubiquitin-proteasome system > ubiquitin-fold protein conjugation > Cullin-based ubiquitylation complexes > CUL3-BTB E3 ubiquitin ligase complexes > BTB/POZ substrate adaptor activities > substrate adaptor (BPM) (10); Protein homeostasis > ubiquitin-proteasome system > ubiquitin-fold protein conjugation > Cullin-based ubiquitylation complexes > CUL3-BTB E3 ubiquitin ligase complexes > BTB/POZ substrate adaptor activities > substrate adaptor (AHT) (13); Protein homeostasis > ubiquitin-proteasome system > ubiquitin-fold protein conjugation > Cullin-based ubiquitylation complexes > CUL3-BTB E3 ubiquitin ligase complexes > BTB/POZ substrate adaptor activities > substrate adaptor (NPY) (7); Protein homeostasis > ubiquitin-proteasome system > ubiquitin-fold protein conjugation > Cullin-based ubiquitylation complexes > CUL3-BTB E3 ubiquitin ligase complexes > BTB/POZ substrate adaptor activities > substrate adaptor (NCL/NCH) (3)

Protein homeostasis > ubiquitin-proteasome system > ubiquitin-fold protein conjugation > Cullin-based ubiquitylation complexes > CUL3-BTB E3 ubiquitin ligase complexes > BTB/POZ substrate adaptor activities > substate adaptor (NPH3) (2):
- BolC3t18455H
- BolC9t53885H

Protein homeostasis > ubiquitin-proteasome system > ubiquitin-fold protein conjugation > Cullin-based ubiquitylation complexes > CUL3-BTB E3 ubiquitin ligase complexes > BTB/POZ substrate adaptor activities > substrate adaptor (DOT3) (1):
- BolC7t44462H

Protein homeostasis > ubiquitin-proteasome system > ubiquitin-fold protein conjugation > Cullin-based ubiquitylation complexes > CUL3-BTB E3 ubiquitin ligase complexes > BTB/POZ substrate adaptor activities > substrate adaptor (SETH6) (3):
BolC1t03148H, BolC5t28942H, BolC8t52817H

Protein homeostasis > ubiquitin-proteasome system > ubiquitin-fold protein conjugation > Cullin-based ubiquitylation complexes > CUL3-BTB E3 ubiquitin ligase complexes > BTB/POZ substrate adaptor activities > substate adaptor (LRB) (5):
- BolC3t15393H
- BolC3t16166H
- BolC4t21825H
- BolC6t37929H
- BolC8t51228H

Protein homeostasis > ubiquitin-proteasome system > ubiquitin-fold protein conjugation > Cullin-based ubiquitylation complexes > CUL3-BTB E3 ubiquitin ligase complexes > BTB/POZ substrate adaptor activities > substate adaptor (FBL) (1):
- BolC4t28018H

Protein homeostasis > ubiquitin-proteasome system > ubiquitin-fold protein conjugation > Cullin-based ubiquitylation complexes > CUL3-BTB E3 ubiquitin ligase complexes > BTB/POZ substrate adaptor activities > substate adaptor (BT) (9):
- BolC3t18218H
- BolC1t00150H
- BolC8t49964H
- BolC2t12311H
- BolC3t18599H
- BolC5t29184H
- BolC7t46663H
- BolC8t47010H
- BolC8t47006H

Protein homeostasis > ubiquitin-proteasome system > ubiquitin-fold protein conjugation > Cullin-based ubiquitylation complexes > CUL3-BTB E3 ubiquitin ligase complexes > BTB/POZ substrate adaptor activities > substate adaptor (BPH1) (2):
BolC1t04395H, BolC3t17353H

Protein homeostasis > ubiquitin-proteasome system > ubiquitin-fold protein conjugation > Cullin-based ubiquitylation complexes > CUL3-BTB E3 ubiquitin ligase complexes > BTB/POZ substrate adaptor activities > substrate adaptor (BPM) (10):
- BolC1t05637H
- BolC1t05812H
- BolC2t07091H
- BolC3t13551H
- BolC3t13664H
- BolC3t15021H
- BolC3t16483H
- BolC4t28253H
- BolC5t34758H
- BolC9t58616H

Protein homeostasis > ubiquitin-proteasome system > ubiquitin-fold protein conjugation > Cullin-based ubiquitylation complexes > CUL3-BTB E3 ubiquitin ligase complexes > BTB/POZ substrate adaptor activities > substrate adaptor (AHT) (13):
- BolC3t15078H
- BolC3t15079H
- BolC3t15080H
- BolC3t15703H
- BolC3t21617H
- BolC4t21846H
- BolC4t21848H
- BolC4t27522H
- BolC4t27524H
- BolC5t28830H
- BolC5t30778H
- BolC8t50777H
- BolC9t52972H

Protein homeostasis > ubiquitin-proteasome system > ubiquitin-fold protein conjugation > Cullin-based ubiquitylation complexes > CUL3-BTB E3 ubiquitin ligase complexes > BTB/POZ substrate adaptor activities > substrate adaptor (NPY) (7):
- BolC1t00703H
- BolC3t20171H
- BolC4t26810H
- BolC7t42942H
- BolC7t46661H
- BolC9t53983H
- BolC9t54143H

Protein homeostasis > ubiquitin-proteasome system > ubiquitin-fold protein conjugation > Cullin-based ubiquitylation complexes > CUL3-BTB E3 ubiquitin ligase complexes > BTB/POZ substrate adaptor activities > substrate adaptor (NCL/NCH) (3):
- BolC7t42949H
- BolC2t12516H
- BolC8t50128H
